# MTHFR
Organism: Homo sapiens
Evidence: text mining, prediction, high-throughput screens or automatic expansion of pathway diagrams; not curated as such by hand
Identifier: P42898
Protein name: Methylenetetrahydrofolate reductase (NADPH)

Text-mined or predicted regulation:
CCNB1 (G2/mitotic-specific cyclin-B1) acts on MTHFR [REACH, RLIMS-P; PMID 24769206]
CEBPA (CCAAT/enhancer-binding protein alpha) regulates transcription of MTHFR [PAZAR, DoRothEA confidence D; PMID 20219941]
ETS1 (Protein C-ets-1) regulates transcription of MTHFR [PAZAR, DoRothEA confidence D; PMID 20019798]
GATA2 (Endothelial transcription factor GATA-2) regulates transcription of MTHFR [ENCODE-proximal, PAZAR, DoRothEA confidence D; PMID 21808000]
JUN (Transcription factor Jun) induces transcription of MTHFR [GEREDB, RegNetwork, TRED, DoRothEA confidence D; PMID 18065414]
Transcription factors without a cited paper, each regulates transcription of MTHFR: ATF1, CREB3 [JASPAR, ReMap, DoRothEA confidence C]; ATF3, CCNT2, FOSL1, GATA1, HMGN3, MAX, NFE2, SIN3A, SREBF2, TAL1, USF1, USF2, ZBTB7A [ENCODE-proximal]; E2F5, ETV1, GFI1B, KLF13, MYNN, NEUROD1, NR2C2, STAT2, ZBED1, ZNF24, ZNF318, ZNF584, ZNF589, ZNF639, ZNF766, ZNF83 [ReMap, DoRothEA confidence D]; EGR1, FOS, FOXP1, STAT1, TFAP2C, ZNF263 [PAZAR, DoRothEA confidence D]; ELK1, FOXK2 [ARACNe-GTEx, ReMap, DoRothEA confidence C]; SREBF1 [ENCODE-proximal, ReMap, DoRothEA confidence D]; SRF [HOCOMOCO, ReMap, DoRothEA confidence C]; TFAP2A [RegNetwork, TRED, DoRothEA confidence D]